Organism: Rattus norvegicus (translated from human by orthology)
Evidence: text mining, prediction, high-throughput screens or automatic expansion of pathway diagrams; not curated as such by hand

Text-mined or predicted regulation:
- Transcription factors without a cited paper, each regulates transcription of [this gene product]: A0A8I5ZMQ8, Egr1 [PAZAR, DoRothEA confidence D]

Target: Rnf39
Identifier: Q920M2
Protein name: RING finger protein 39